A KEGG organism pathway
Organism: Streptantibioticus cattleyicolor NRRL 8057 = DSM 46488 (Prokaryotes > Bacteria > Actinomycetota > Streptantibioticus)
Genes are placed on KEGG's reference pathway by orthology. The organism may not use every step.

Reactions
* Anthranilate => Anthraniloyl-CoA. ATP + Anthranilate + CoA <=> AMP + Diphosphate + Anthraniloyl-CoA (R00982, EC 6.2.1.32). Catalysed by 2-aminobenzoate-CoA ligase: SCAT_p1530.
* Anthraniloyl-CoA => 2-Amino-5-oxocyclohex-1-enecarbonyl-CoA. Anthraniloyl-CoA + Oxygen + 2 NADH + 2 H+ <=> 2-Amino-5-oxocyclohex-1-enecarbonyl-CoA + H2O + 2 NAD+ (R03998, EC 1.14.13.40). Catalysed by anthraniloyl-CoA monooxygenase: SCAT_p1531.
* Anthraniloyl-CoA => 2-Amino-5-oxocyclohex-1-enecarbonyl-CoA. Anthraniloyl-CoA + Oxygen + 2 NADPH + 2 H+ <=> 2-Amino-5-oxocyclohex-1-enecarbonyl-CoA + H2O + 2 NADP+ (R03999, EC 1.14.13.40). Catalysed by anthraniloyl-CoA monooxygenase: SCAT_p1531.
* Benzoyl phosphate => Benzoate. Benzoyl phosphate + H2O <=> Benzoate + Orthophosphate (R01421, EC 3.6.1.7). Catalysed by acylphosphatase: acyP (SCAT_4412).
* 4-Hydroxyphenylglyoxylate => 4-Hydroxybenzaldehyde. 4-Hydroxyphenylglyoxylate <=> 4-Hydroxybenzaldehyde + CO2 (R02672, EC 4.1.1.7). Catalysed by benzoylformate decarboxylase: SCAT_0084.
* Parathion => Paraoxon. Parathion + [Reduced NADPH---hemoprotein reductase] + Oxygen <=> Paraoxon + [Oxidized NADPH---hemoprotein reductase] + Sulfur + H2O (R05259, EC 1.14.14.1). Catalysed by cytochrome P450 / NADPH-cytochrome P450 reductase: CYP102A (SCAT_4838).
* alpha-Oxo-benzeneacetic acid => Benzaldehyde. alpha-Oxo-benzeneacetic acid <=> Benzaldehyde + CO2 (R01764, EC 4.1.1.7). Catalysed by benzoylformate decarboxylase: SCAT_0084.
* Phenol => 4-Hydroxybenzoate. 4-Hydroxybenzoate <=> Phenol + CO2 (R01238, EC 4.1.1.61). Catalysed by flavin prenyltransferase: SCAT_3451.
* Crotonoyl-CoA => (S)-3-Hydroxybutanoyl-CoA. (S)-3-Hydroxybutanoyl-CoA <=> Crotonoyl-CoA + H2O (R03026, EC 4.2.1.17). Catalysed by enoyl-CoA hydratase: echA (SCAT_4265).
* Benzamide => Benzoate. Benzamide + H2O <=> Benzoate + Ammonia (R05590, EC 3.5.1.4). Catalysed by amidase: SCAT_0168, bam (SCAT_3582), SCAT_5475, nylA (SCAT_p0342), amiC (SCAT_p0527).

This pathway is Aminobenzoate degradation - Streptantibioticus cattleyicolor NRRL 8057 = DSM 46488.
KEGG pathway sct00627
Class: Metabolism > Xenobiotics biodegradation and metabolism
